One subsystem of 2770504.3 (emmamglass/ProbioticsAndWomensHealth), a genome-scale metabolic model of Gulosibacter hominis: 12 reactions and 13 genes.
The model file names no subsystems; reactions are grouped by the subsystem or pathway that their identifiers have in BiGG, VMH, KEGG or MetaCyc, so a group may be only a fragment of its pathway.
Gene identifiers with a prefix, such as glj:GKIL_4222, appear to be sequence matches in KEGG and can belong to other species.

- 4-Imidazolone-5-propanoate + H2O => N-Formimino-L-glutamate in the cytosol. 4-imidazolone-5-propanoate amidohydrolase (EC 3.5.2.7), encoded by glj:GKIL_4222.
- ATP + PRPP => Phosphoribosyl-ATP + PPi + H+ in the cytosol. Phosphoribosyladenosine Triphosphate:Pyrophosphate Phosphoribosyltransferase (EC 2.4.2.17), encoded by cms:CMS2016.
- H2O + Phosphoribosyl-ATP => PPi + 2 H+ + Phosphoribosyl-AMP in the cytosol. Phosphoribosyl-Atp Pyrophosphatase (EC 3.6.1.31), encoded by aul:DCC27_003110.
- Phosphoribosyl-AMP + H2O <=> phosphoribosylformiminoaicar-phosphate in the cytosol. 1-(5-phospho-D-ribosyl)-AMP 1,6-hydrolase (EC 3.5.4.19), encoded by halk:CUU95_15355.
- phosphoribosylformiminoaicar-phosphate <=> phosphoribulosylformimino-AICAR-phosphate in the cytosol. 1-(5-Phosphoribosyl)-5-[(5-Phosphoribosylamino)Methylideneamino]Imidazole-4-Carboxamide Ketol-Isomerase (EC 5.3.1.16), encoded by dku:Desku_1689.
- phosphoribulosylformimino-AICAR-phosphate + L-Glutamine => L-Glutamate + H+ + D-erythro-imidazol-glycerol-phosphate + AICAR in the cytosol. GLUTAMIDOTRANS-RXN (EC 2.4.2.-, 4.1.3.-, 4.3.2.10), encoded by ccap:AES38_09810 or ltr:EVS81_14860.
- L-Glutamate + imidazole acetol-phosphate <=> L-histidinol-phosphate + 2-Oxoglutarate in the cytosol. 5-Amino-2-oxopentanoate:2-oxoglutarate aminotransferase (EC 2.6.1.9), encoded by rtn:A6122_0275 or lse:F1C12_01020.
- H2O + L-histidinol-phosphate => Phosphate + L-Histidinol in the cytosol. HISTIDPHOS-RXN (EC 3.1.3.15), encoded by cmi:CMM_1316.
- L-Histidinol + NAD <=> NADH + H+ + L-Histidinal in the cytosol. Histidinol dehydrogenase (EC 1.1.1.23), encoded by lyk:FLP23_08185.
- L-Histidinal + H2O + NAD <=> L-Histidine + NADH + 2 H+ in the cytosol. Histidinal dehydrogenase (EC 1.1.1.23), encoded by lyk:FLP23_08185.
- L-Glutamate + Formamide => N-Formimino-L-glutamate + H2O in the cytosol. N-Formimino-L-glutamate formiminohydrolase (EC 3.5.3.8), encoded by nal:B005_2506.
- D-erythro-imidazol-glycerol-phosphate => imidazole acetol-phosphate + H2O in the cytosol. D-erythro-1-(Imidazol-4-yl)glycerol 3-phosphate hydro-lyase (EC 4.2.1.19), encoded by lse:F1C12_01025.

Subsystem: Histidine metabolism